# ONIVA06G09330 targets (part 2 of 2)

Organism: Oryza nivara
Source: PlantRegMap
Method: promoter scan with the factor's binding motif, no further support

Genes with the motif in their promoter, continued:
ONIVA02G15890, ONIVA02G20630, ONIVA08G02410, ONIVA01G01950, ONIVA03G35520, ONIVA02G08800, ONIVA04G11010, ONIVA01G37190, ONIVA05G05230, ONIVA06G31130, ONIVA11G15640, ONIVA01G06710, ONIVA03G43900, ONIVA03G01210, ONIVA02G20700, ONIVA02G32830, ONIVA07G19920, ONIVA12G16440, ONIVA07G16070, ONIVA03G35540, ONIVA01G47050, ONIVA02G11970, ONIVA07G16290, ONIVA01G18560, ONIVA10G15220,
ONIVA08G17620, ONIVA04G19360, ONIVA07G09280, ONIVA02G12610, ONIVA10G19800, ONIVA01G13390, ONIVA03G02780, ONIVA03G16010, ONIVA03G22780, ONIVA10G21600, ONIVA02G15630, ONIVA05G27730, ONIVA07G17210, ONIVA03G06110, ONIVA03G36190, ONIVA02G16010, ONIVA11G05560, ONIVA05G09310, ONIVA03G35410, ONIVA04G22710, ONIVA11G14760, ONIVA01G24830, ONIVA01G45700, ONIVA03G26430, ONIVA05G06700,
ONIVA02G14630, ONIVA10G01400, ONIVA06G17530, ONIVA04G04770, ONIVA05G09120, ONIVA02G04430, ONIVA04G10820, ONIVA08G02420, ONIVA10G15100, ONIVA06G05030, ONIVA01G35060, ONIVA01G48320, ONIVA10G19880, ONIVA11G16100, ONIVA09G01030, ONIVA06G31030, ONIVA12G14670, ONIVA03G05030, ONIVA05G08560, ONIVA01G03690, ONIVA07G25430, ONIVA05G09380, ONIVA06G09140, ONIVA04G18460, ONIVA02G35900,
ONIVA11G14270, ONIVA11G01950, ONIVA11G18030, ONIVA01G11520, ONIVA05G13540, ONIVA11G04990, ONIVA08G20830, ONIVA10G19870, ONIVA12G17010, ONIVA05G13250, ONIVA11G12220, ONIVA10G06930, ONIVA06G00700, EPlONIG00000000420, ONIVA12G09410, ONIVA03G25230, ONIVA11G06000, ONIVA03G11650, ONIVA07G20930, ONIVA01G44190, ONIVA06G00070, ONIVA01G27310, ONIVA07G04850, ONIVA04G22520, ONIVA09G19670,
ONIVA02G12910, ONIVA06G01340, ONIVA07G13670, ONIVA09G07000, ONIVA06G05330, ONIVA05G28240, ONIVA07G00240, ONIVA11G21030, ONIVA05G06130, ONIVA02G28660, ONIVA12G15240, ONIVA05G26580, ONIVA01G43030, ONIVA06G02890, ONIVA06G08010, ONIVA11G05220, ONIVA07G09470, ONIVA01G37020, ONIVA02G31800, ONIVA03G32480, ONIVA03G15420, ONIVA05G17950, ONIVA02G00590, ONIVA06G25200, ONIVA03G23570,
ONIVA01G05920, ONIVA05G13630, ONIVA11G09090, ONIVA07G21220, ONIVA03G24890, ONIVA04G17790, ONIVA07G18940, ONIVA03G18580, ONIVA12G04230, ONIVA04G21880, ONIVA06G05240, ONIVA03G01190, ONIVA12G05100, ONIVA03G14060, ONIVA07G19530, ONIVA03G24640, ONIVA10G12480, ONIVA09G11780, ONIVA10G22000, ONIVA05G20630, ONIVA04G18800, ONIVA05G19940, ONIVA12G10890, ONIVA02G27010, ONIVA07G24780,
ONIVA09G11600, ONIVA03G22130, ONIVA04G00250, ONIVA08G10010, ONIVA02G23480, ONIVA06G02920, ONIVA02G12880, ONIVA02G24760, ONIVA02G37060, ONIVA09G17130, ONIVA05G17210, ONIVA09G17310, ONIVA03G17950, ONIVA01G24070, ONIVA02G23680, ONIVA11G12920, ONIVA12G14750, ONIVA08G24000, ONIVA09G17210, ONIVA12G16500, ONIVA07G01340, ONIVA05G29790, ONIVA04G05370, ONIVA03G35640, ONIVA01G25390,
ONIVA12G12020, ONIVA07G13930, ONIVA11G22710, ONIVA03G14600, ONIVA10G06610, ONIVA01G30420, ONIVA02G24390, ONIVA06G03570, ONIVA02G38580, ONIVA09G12620, ONIVA01G34500, ONIVA03G30030, ONIVA05G08210, ONIVA03G27530, ONIVA08G05410, ONIVA06G20470, ONIVA05G08230, ONIVA11G13200, ONIVA05G09320, ONIVA05G05650, ONIVA08G04740, ONIVA02G25820, ONIVA01G45770, ONIVA07G03060, ONIVA01G29000,
ONIVA05G22490, ONIVA05G07130, ONIVA10G21970, ONIVA03G16310, ONIVA06G05250, ONIVA09G14420, ONIVA05G18340, ONIVA02G11410, ONIVA10G03730, ONIVA10G09210, ONIVA07G01370, ONIVA12G08690, ONIVA01G43310, ONIVA03G11680, ONIVA12G03210, ONIVA10G08260, ONIVA08G22390, ONIVA11G15580, ONIVA07G25840, ONIVA07G06290, ONIVA06G16630, ONIVA07G13310, ONIVA11G13780, ONIVA11G01410, ONIVA07G17060,
ONIVA04G22340, ONIVA10G19330, ONIVA08G00410, ONIVA08G02760, ONIVA09G20030, ONIVA03G40570, ONIVA11G11120, ONIVA03G24140, ONIVA03G15800, ONIVA06G01230, ONIVA06G27580, ONIVA05G10880, ONIVA03G08960, ONIVA10G18880, ONIVA08G25700, ONIVA01G08540, ONIVA12G03630, ONIVA08G03170, ONIVA01G14580, ONIVA04G26360, ONIVA03G18660, ONIVA07G04330, ONIVA05G03720, ONIVA06G27540, ONIVA02G11680,
ONIVA06G06390, ONIVA09G13610, EPlONIG00000000201, ONIVA01G01390, ONIVA03G02000, ONIVA03G17300, ONIVA02G35320, ONIVA03G22700, ONIVA08G12540, ONIVA07G17460, ONIVA06G10840, ONIVA07G18320, ONIVA08G18030, ONIVA02G06330, ONIVA05G10100, ONIVA01G34280, ONIVA01G12610, ONIVA01G41920, ONIVA08G21930, ONIVA04G20240, ONIVA06G06460, ONIVA07G20570, ONIVA06G05280, ONIVA05G01500, ONIVA08G03180,
ONIVA07G13850, ONIVA12G03070, ONIVA01G21450, ONIVA03G11730, ONIVA03G35210, ONIVA03G01890, ONIVA03G35330, ONIVA05G07460, ONIVA04G18030, ONIVA02G16140, ONIVA01G47070, ONIVA01G45500, ONIVA03G37320, ONIVA07G03630, ONIVA06G23980, ONIVA05G18700, ONIVA06G24260, ONIVA03G20930, ONIVA03G27370, ONIVA02G10150, ONIVA04G25550, ONIVA06G02070, ONIVA11G20050, ONIVA02G37790, ONIVA01G12390,
ONIVA08G03200, ONIVA12G15760, ONIVA08G18380, ONIVA06G30560, ONIVA11G20340, ONIVA04G16700, ONIVA02G00340, ONIVA06G10650, ONIVA11G02780, ONIVA08G00860, ONIVA04G08110, ONIVA03G07990, ONIVA04G28370, ONIVA06G09020, ONIVA01G21900, ONIVA06G28250, ONIVA01G15500, ONIVA08G25230, ONIVA05G03460, ONIVA04G16630, ONIVA07G25440, ONIVA02G34340, ONIVA05G22550, ONIVA03G40930, ONIVA12G12980,
ONIVA11G13830, ONIVA01G11210, ONIVA09G14890, ONIVA02G33580, ONIVA03G27240, ONIVA06G00060, ONIVA06G05890, ONIVA08G25680, ONIVA03G09020, ONIVA03G34030, ONIVA02G22400, ONIVA10G19890, ONIVA05G09750, ONIVA09G14170, ONIVA08G12940, ONIVA10G00720, ONIVA08G01580, ONIVA07G19150, ONIVA10G01310, ONIVA05G23180, ONIVA06G16450, ONIVA08G17180, ONIVA05G18320, ONIVA01G04360, ONIVA02G24000,
ONIVA01G07930, EPlONIG00000001063, ONIVA02G11010, ONIVA09G09470, ONIVA03G30740, ONIVA05G18540, ONIVA07G03940, ONIVA01G06240, ONIVA02G06470, ONIVA04G07640, ONIVA01G16540, ONIVA11G14850, ONIVA03G38550, ONIVA02G38240, ONIVA01G15960, ONIVA05G00620, ONIVA10G21430, ONIVA02G21390, ONIVA01G38570, ONIVA10G13490, ONIVA02G17460, ONIVA02G02920, ONIVA07G24800, ONIVA08G24810, ONIVA03G30980,
ONIVA01G37450, ONIVA09G15300, ONIVA01G15170, ONIVA06G07150, ONIVA07G14380, ONIVA11G21360, ONIVA03G03790, ONIVA11G07660, ONIVA11G03570, ONIVA10G14680, ONIVA09G09670, ONIVA05G13080, ONIVA11G06180, ONIVA03G33520, ONIVA03G03920, ONIVA07G13540, ONIVA03G18000, ONIVA02G20320, ONIVA07G00260, ONIVA06G21400, ONIVA08G10500, ONIVA02G25650, ONIVA02G06440, ONIVA01G50200, ONIVA02G23920,
ONIVA05G03950, ONIVA10G10820, ONIVA11G12950, ONIVA04G23960, ONIVA02G05560, ONIVA07G10690, ONIVA02G01840, ONIVA07G20530, ONIVA02G14460, ONIVA02G25230, ONIVA08G05290, ONIVA08G14910, ONIVA01G51180, ONIVA04G13850, ONIVA09G05900, ONIVA03G01560, ONIVA02G21020, ONIVA02G35100, ONIVA11G01100, ONIVA01G06780, ONIVA06G23040, ONIVA01G02570, ONIVA07G03050, ONIVA07G17070, ONIVA08G12070,
ONIVA03G33090, ONIVA07G16830, ONIVA08G24510, ONIVA04G12800, ONIVA03G09550, ONIVA07G06140, ONIVA02G28060, ONIVA09G13900, ONIVA05G20400, ONIVA04G12270, ONIVA05G30050, ONIVA09G12520, ONIVA01G26210, ONIVA03G13860, ONIVA01G20180, ONIVA04G20270, ONIVA03G25650, ONIVA02G38570, ONIVA06G11040, ONIVA03G08990, ONIVA02G25410, ONIVA09G04560, ONIVA08G03400, ONIVA01G05970, ONIVA10G16260,
ONIVA06G20110, ONIVA08G15200, ONIVA05G02300, ONIVA11G07200, ONIVA01G13410, ONIVA04G28130, ONIVA09G07480, ONIVA05G20350, ONIVA05G08760, ONIVA10G06110, ONIVA04G19560, ONIVA03G18490, ONIVA02G06390, ONIVA05G17500, ONIVA07G20330, ONIVA09G14490, ONIVA03G23380, ONIVA03G23430, ONIVA03G16870, ONIVA02G28580, ONIVA03G12960, ONIVA02G38040, ONIVA07G06920, ONIVA05G13720, ONIVA08G03760,
ONIVA10G19900, ONIVA09G08730, ONIVA02G14820, ONIVA07G03240, ONIVA06G09470, ONIVA03G33790, ONIVA01G16810, ONIVA07G15990, ONIVA01G16040, ONIVA01G17760, ONIVA04G03560, ONIVA04G00020, ONIVA08G16400, ONIVA12G06480, ONIVA03G22970, ONIVA03G03780, ONIVA08G18480, ONIVA07G14370, ONIVA03G43150, ONIVA05G04600, ONIVA05G13310, ONIVA01G04170, ONIVA09G07120, ONIVA12G05040, ONIVA10G01580,
ONIVA01G36730, ONIVA11G15990, ONIVA01G10100, ONIVA02G02610, ONIVA04G05340, ONIVA01G07760, ONIVA05G20710, ONIVA06G03030, ONIVA07G16750, ONIVA06G02860, ONIVA12G14280, ONIVA02G15510, ONIVA06G29920, ONIVA05G21870, ONIVA01G20050, ONIVA04G03550, ONIVA05G09370, ONIVA05G10440, ONIVA12G15270, ONIVA11G21800, ONIVA10G11470, EPlONIG00000001233, ONIVA02G36170, ONIVA06G28050, ONIVA07G04400,
ONIVA07G11440, ONIVA03G02280, ONIVA10G12450, ONIVA01G44010, ONIVA03G17220, ONIVA02G16760, ONIVA04G02050, ONIVA01G50280, ONIVA05G04910, ONIVA01G46460, ONIVA01G38070, ONIVA03G02060, ONIVA08G13950, ONIVA10G00730, ONIVA03G33540, ONIVA11G06980, ONIVA07G20180, ONIVA05G12040, ONIVA05G21300, ONIVA02G20690, ONIVA06G27030, ONIVA07G00590, ONIVA10G17380, ONIVA05G01770, ONIVA06G11320,
ONIVA01G01560, ONIVA07G03370, ONIVA07G05130, ONIVA11G14210, ONIVA03G18840, ONIVA05G13950, ONIVA02G03140, ONIVA02G03980, ONIVA12G14650, ONIVA03G05510, ONIVA09G20050, ONIVA03G14820, ONIVA07G23820, ONIVA03G08320, ONIVA01G18860, ONIVA01G25040, ONIVA04G10810, ONIVA09G11330, ONIVA02G31430, ONIVA11G13950, ONIVA05G15450, ONIVA09G19160, ONIVA12G13690, ONIVA01G35370, ONIVA08G23210,
ONIVA06G26080, ONIVA12G03910, ONIVA12G15280, ONIVA10G10300, ONIVA07G02920, ONIVA04G21160, ONIVA08G06410, ONIVA01G49400, ONIVA06G09710, ONIVA01G06960, ONIVA09G08030, ONIVA08G12530, ONIVA12G18680, ONIVA05G08260, ONIVA12G13510, ONIVA02G04410, ONIVA11G13110, ONIVA12G13250, ONIVA03G06440, ONIVA02G39460, ONIVA11G05820, ONIVA11G00710, ONIVA01G32030, ONIVA04G27020, ONIVA04G21720,
ONIVA01G43250, ONIVA08G08400, ONIVA08G04230, ONIVA12G15540, ONIVA06G06080, ONIVA04G24680, ONIVA05G12730, ONIVA01G24310, ONIVA01G49930, ONIVA07G08270, ONIVA06G23640, ONIVA05G16390, ONIVA01G05770, ONIVA07G22800, ONIVA08G21710, ONIVA07G14500, ONIVA09G09850, ONIVA04G02900, ONIVA11G14910, ONIVA10G05240, ONIVA01G08490, ONIVA01G26300, ONIVA05G15470, ONIVA02G26540, ONIVA04G09720,
ONIVA03G12810, ONIVA02G40460, ONIVA01G25610, ONIVA12G04700, ONIVA07G20220, ONIVA02G12560, ONIVA04G08340, ONIVA01G46610, ONIVA04G04750, ONIVA06G16000, ONIVA04G12350, ONIVA05G14030, ONIVA07G23510, ONIVA11G12810, ONIVA11G03830, ONIVA03G04340, ONIVA04G09620, ONIVA01G06790, ONIVA05G26230, ONIVA09G12910, ONIVA04G16060, ONIVA08G11360, ONIVA01G31840, ONIVA12G12030, ONIVA07G16760,
ONIVA07G07190, ONIVA06G24680, ONIVA08G20280, ONIVA10G08830, ONIVA09G06540, ONIVA01G15270, ONIVA11G21180, ONIVA03G30220, ONIVA11G15740, ONIVA04G16660, ONIVA05G14710, ONIVA12G06330, ONIVA09G17830, ONIVA04G18930, ONIVA02G06760, ONIVA02G02770, ONIVA02G15520, ONIVA01G32160, ONIVA10G01280, ONIVA06G00680, ONIVA07G22510, ONIVA01G10090, ONIVA02G33910, ONIVA01G03560, ONIVA08G21260,
ONIVA06G27080, ONIVA01G35270, ONIVA02G06240, ONIVA08G21500, ONIVA06G09740, ONIVA02G07870, ONIVA06G26790, ONIVA08G17690, ONIVA04G28190, ONIVA04G03080, ONIVA08G02130, ONIVA08G22230, EPlONIG00000001457, ONIVA06G16120, ONIVA05G02250, ONIVA07G11870, ONIVA02G16350, ONIVA05G06410, ONIVA07G08560, ONIVA12G07500, ONIVA02G34090, ONIVA04G10920, ONIVA06G09200, ONIVA04G25450, ONIVA08G00550,
ONIVA03G06400, ONIVA06G23720, ONIVA12G15470, ONIVA06G31120, ONIVA11G02600, ONIVA01G25080, ONIVA06G10680, ONIVA01G21200, ONIVA12G07270, ONIVA11G15970, ONIVA03G09750, ONIVA08G24590, ONIVA10G11380, ONIVA02G31960, ONIVA02G12870, ONIVA06G01670, ONIVA07G22960, ONIVA10G18130, ONIVA08G14960, ONIVA02G28400, ONIVA07G09720, ONIVA05G20840, ONIVA02G40920, ONIVA05G08910, ONIVA10G14700,
ONIVA08G07290, ONIVA10G09220, ONIVA03G31550, ONIVA01G03350, ONIVA04G00650, ONIVA12G05120, ONIVA01G25950, ONIVA01G09820, ONIVA01G24790, ONIVA04G15660, ONIVA10G20250, ONIVA05G28140, ONIVA04G08400, ONIVA01G29210, ONIVA01G29270, ONIVA02G11590, ONIVA03G34280, ONIVA10G15940, ONIVA01G38520, ONIVA01G32880, ONIVA02G08640, ONIVA08G24950, EPlONIG00000000207, ONIVA11G06760, ONIVA01G45730,
ONIVA12G07210, ONIVA08G05060, ONIVA12G17780, ONIVA01G02400, ONIVA05G19110, ONIVA11G12440, EPlONIG00000001544, ONIVA02G09880, ONIVA07G15660, ONIVA12G16280, ONIVA12G06070, ONIVA01G05230, ONIVA05G25360, ONIVA05G15870, ONIVA01G39990, ONIVA04G10470, ONIVA03G05870, ONIVA09G00370, ONIVA08G11490, ONIVA10G13330, ONIVA03G02670, ONIVA03G27980, ONIVA02G39540, ONIVA02G28520, ONIVA06G05800,
ONIVA03G35080, ONIVA02G18090, ONIVA01G26970, ONIVA10G03010, ONIVA12G03470, ONIVA06G24020, ONIVA02G26600, ONIVA03G35090, ONIVA02G13740, EPlONIG00000001294, ONIVA08G19580, ONIVA07G09260, ONIVA10G18750, ONIVA04G15420, ONIVA12G08280, ONIVA08G14670, ONIVA04G22540, ONIVA08G01100, ONIVA04G17520, ONIVA01G15940, ONIVA03G40080, ONIVA09G16540, ONIVA08G21590, ONIVA07G22530, ONIVA10G12000,
ONIVA02G07310, ONIVA09G17500, ONIVA11G01920, ONIVA05G01980, ONIVA12G13650, ONIVA05G14140, ONIVA03G33350, ONIVA06G15880, ONIVA11G21130, ONIVA03G05990, ONIVA03G08720, ONIVA01G44230, ONIVA12G18530, ONIVA10G05900, ONIVA09G02240, ONIVA05G08960, ONIVA07G08320, ONIVA11G03630, ONIVA05G22850, ONIVA03G40770, ONIVA05G24650, ONIVA08G09040, ONIVA10G09200, ONIVA06G28640, ONIVA06G01320,
ONIVA03G21170, ONIVA08G11390, ONIVA01G19980, ONIVA03G23250, ONIVA08G09250, ONIVA02G21340, ONIVA04G16880, ONIVA05G03610, ONIVA05G24720, ONIVA06G28220, ONIVA08G00490, ONIVA07G07960, ONIVA06G27360, ONIVA03G26180, ONIVA04G12890, ONIVA03G09540, ONIVA04G13220, ONIVA09G12560, ONIVA12G15950, ONIVA10G14870, ONIVA05G00610, ONIVA01G52060, ONIVA06G28560, ONIVA05G20960, ONIVA10G17990,
ONIVA07G17050, ONIVA11G11600, ONIVA04G02720, ONIVA11G22690, ONIVA06G03600, ONIVA10G02510, ONIVA05G23840, ONIVA03G35310, ONIVA06G31040, ONIVA01G22770, ONIVA06G04720, ONIVA02G06200, ONIVA08G06620, ONIVA10G20610, ONIVA02G04170, ONIVA10G14580, ONIVA03G23170, ONIVA06G08170, ONIVA10G16140, ONIVA07G21630, ONIVA12G07720, ONIVA03G39730, ONIVA03G02270, ONIVA12G14320, ONIVA11G08050,
ONIVA12G17430, ONIVA01G26410, ONIVA10G03220, ONIVA03G10720, ONIVA03G12950, ONIVA05G07260, ONIVA11G05890, ONIVA05G08770, ONIVA05G22560, ONIVA02G14690, ONIVA05G26420, ONIVA02G39240, ONIVA03G20910, ONIVA04G02830, ONIVA04G09960, ONIVA08G24970, ONIVA08G06640, ONIVA05G16360, ONIVA01G01380, ONIVA03G06250, ONIVA06G02170, ONIVA07G02490, ONIVA10G21320, ONIVA08G01370, ONIVA05G17070,
ONIVA07G21310, ONIVA07G06690, ONIVA01G22630, ONIVA10G10750, ONIVA01G07590, ONIVA05G01330, ONIVA04G08280, ONIVA04G09510, ONIVA05G13230, ONIVA10G01920, ONIVA03G03970, ONIVA01G22380, ONIVA02G24780, ONIVA07G18880, ONIVA08G05360, ONIVA07G11160, ONIVA09G03640, ONIVA04G14940, ONIVA07G20250, ONIVA09G08560, ONIVA07G23090, ONIVA03G16980, ONIVA03G23240, ONIVA01G10410, ONIVA03G31230,
ONIVA05G13790, ONIVA10G02630, ONIVA03G41880, ONIVA01G36560, ONIVA08G18200, ONIVA11G01960, ONIVA06G10990, ONIVA07G11300, ONIVA09G09370, ONIVA08G03790, ONIVA12G16000, ONIVA02G01470, EPlONIG00000001509, ONIVA07G26000, ONIVA07G23830, ONIVA03G27900, ONIVA08G08460, ONIVA10G20570, ONIVA08G06810, ONIVA08G15510, ONIVA04G26220, ONIVA04G23830, ONIVA01G25870, ONIVA04G09730, ONIVA06G07800,
ONIVA09G00110, ONIVA10G06140, ONIVA08G08790, ONIVA07G19890, ONIVA10G02590, ONIVA12G06860, ONIVA09G19080, ONIVA01G43570, ONIVA10G21590, ONIVA08G15770, ONIVA11G15570, ONIVA05G24580, ONIVA12G16010, ONIVA03G28070, ONIVA05G16620, ONIVA02G28500, ONIVA10G15110, ONIVA04G19880, ONIVA07G12230, ONIVA04G09370, ONIVA02G26010, ONIVA07G05530, ONIVA01G10900, ONIVA04G10480, ONIVA07G12700,
ONIVA01G03380, ONIVA12G01050, ONIVA04G05540, ONIVA10G17470, ONIVA06G01370, ONIVA03G11720, ONIVA04G22140, ONIVA03G35390, ONIVA09G05910, ONIVA01G48270, ONIVA01G03110, ONIVA03G32410, ONIVA04G03940, ONIVA11G21620, ONIVA06G13510, ONIVA03G11090, ONIVA03G39150, ONIVA07G21920, ONIVA01G22460, ONIVA01G21520, ONIVA05G05480, ONIVA08G07010, ONIVA07G18980, ONIVA06G06010, ONIVA05G21730,
ONIVA01G40840, ONIVA12G08250, ONIVA01G01150, ONIVA02G37020, ONIVA03G41220, ONIVA11G15120, ONIVA05G11010, ONIVA05G14340, ONIVA09G15340, ONIVA02G36970, ONIVA05G16480, ONIVA08G09260, ONIVA11G00230, ONIVA01G35750, ONIVA11G04500, ONIVA06G15560, ONIVA12G17630, ONIVA06G23740, ONIVA01G11990, ONIVA03G36340, EPlONIG00000001333, ONIVA03G17780, ONIVA08G18080, ONIVA02G23590, ONIVA03G11560,
ONIVA11G03800, ONIVA01G16770, ONIVA03G01510, ONIVA01G51290, ONIVA04G25350, ONIVA07G23200, ONIVA02G16660, ONIVA01G36500, ONIVA02G25960, ONIVA04G28260, ONIVA11G01980, ONIVA09G15460, ONIVA02G24160, ONIVA08G09340, ONIVA03G32630, ONIVA02G29840, ONIVA11G09540, ONIVA08G20600, EPlONIG00000001031, ONIVA08G15830, ONIVA09G09690, ONIVA04G03480, ONIVA09G01040, ONIVA12G13940, ONIVA11G13000,
ONIVA03G43600, ONIVA04G09050, ONIVA05G21040, ONIVA08G22970, ONIVA09G07560, ONIVA04G08730, ONIVA06G03460, ONIVA10G08300, ONIVA12G11470, ONIVA01G45760, ONIVA01G25710, ONIVA03G00910, ONIVA04G26100, ONIVA11G07910, ONIVA03G36370, ONIVA03G43460, ONIVA03G18600, ONIVA11G15650, ONIVA01G38730, ONIVA08G23750, EPlONIG00000000341, ONIVA07G15840, ONIVA07G09500, ONIVA11G10100, ONIVA05G22450,
ONIVA12G12610, ONIVA01G52160, ONIVA07G20070, ONIVA09G09340, ONIVA11G13140, ONIVA03G06540, ONIVA01G47080, ONIVA03G04570, ONIVA03G17340, ONIVA02G18920, ONIVA06G16680, ONIVA06G12340, ONIVA02G35910, ONIVA10G17270, ONIVA10G21090, ONIVA06G18300, ONIVA04G23540, ONIVA09G17720, ONIVA10G00600, ONIVA07G23350, ONIVA02G01560, ONIVA07G03550, ONIVA03G42510, ONIVA08G17840, ONIVA10G12680,
ONIVA05G26550, ONIVA11G01930, ONIVA02G36390, ONIVA10G18150, ONIVA09G15630, ONIVA01G31870, ONIVA04G06170, ONIVA01G21790, ONIVA02G04510, ONIVA03G33470, ONIVA08G16290, ONIVA08G17940, ONIVA08G18720, ONIVA02G11880, ONIVA07G15220, ONIVA07G14690, ONIVA04G21590, EPlONIG00000001154, ONIVA02G07300, ONIVA01G50080, ONIVA06G08810, ONIVA08G00970, ONIVA04G15690, ONIVA03G35930, ONIVA09G08280,
ONIVA02G31990, ONIVA01G13370, ONIVA02G04420, ONIVA05G06240, ONIVA08G26940, ONIVA12G10570, ONIVA11G21980, ONIVA02G22880, ONIVA06G26210, ONIVA01G37870, ONIVA05G19380, ONIVA01G15820, ONIVA10G12690, ONIVA06G19000, ONIVA10G20990, ONIVA01G45220, ONIVA10G13940, ONIVA01G50870, ONIVA06G12190, ONIVA12G07690, ONIVA04G26650, ONIVA01G22990, ONIVA04G14330, ONIVA12G05980, ONIVA04G25490,
ONIVA03G31440, ONIVA01G13540, ONIVA12G06450, ONIVA05G30080, ONIVA04G02510, ONIVA04G09940, ONIVA10G07600, ONIVA09G11930, ONIVA01G44650, ONIVA10G04250, ONIVA08G09600, ONIVA08G04660, ONIVA06G19580, ONIVA04G11850, ONIVA08G19080, ONIVA04G06900, ONIVA08G25040, ONIVA02G25490, ONIVA07G02390, ONIVA05G14300, ONIVA04G09820, ONIVA11G18080, ONIVA08G23430, ONIVA11G11910, ONIVA03G33500,
ONIVA11G21200, ONIVA05G18460, ONIVA10G00030, ONIVA12G09150, ONIVA01G37410, ONIVA04G11070, ONIVA11G09670, ONIVA02G25710, ONIVA01G50860, ONIVA04G13680, ONIVA01G30810, ONIVA01G05130, ONIVA03G06870, ONIVA12G14800, ONIVA01G43540, ONIVA08G24010, ONIVA04G24890, ONIVA01G47100, ONIVA09G08380, ONIVA07G16770, ONIVA04G29580, ONIVA02G40430, ONIVA02G21700, ONIVA06G27670, ONIVA07G15430,
ONIVA04G20940, ONIVA05G30220, ONIVA10G19740, ONIVA03G09890, ONIVA04G15930, ONIVA03G19130, ONIVA08G02750, ONIVA05G16770, ONIVA11G16020, ONIVA09G12120, ONIVA03G33870, ONIVA01G42770, ONIVA02G36330, ONIVA02G24060, ONIVA08G23760, ONIVA07G27030, ONIVA08G25580, ONIVA07G17860, ONIVA12G02150, EPlONIG00000000061, ONIVA04G20750, ONIVA09G04610, ONIVA08G23100, ONIVA02G36670, ONIVA10G07270,
ONIVA06G08900, ONIVA12G17640, ONIVA02G07270, ONIVA05G25110, ONIVA02G31950, ONIVA05G27150, ONIVA03G25630, ONIVA04G05750, ONIVA04G03050, ONIVA06G15260, ONIVA03G03310, ONIVA02G38360, ONIVA11G16690, ONIVA11G11780, ONIVA03G37070, ONIVA06G26610, ONIVA01G16080, ONIVA02G25920, ONIVA06G11450, ONIVA12G13050, ONIVA12G15230, ONIVA08G01650, ONIVA03G18010, ONIVA01G40200, ONIVA07G12070,
ONIVA08G23870, ONIVA01G11650, ONIVA06G26730, ONIVA08G05600, ONIVA11G03340, ONIVA04G13830, ONIVA07G00550, ONIVA04G27790, ONIVA02G03830, ONIVA01G12420, ONIVA01G22610, ONIVA12G16760, ONIVA08G10000, ONIVA03G14520, ONIVA03G40790, ONIVA12G16640, ONIVA04G08300, ONIVA05G18040, ONIVA09G17220, ONIVA01G05290, ONIVA01G08140, ONIVA11G04600, ONIVA06G23100, ONIVA10G13500, EPlONIG00000000208,
ONIVA04G04780, ONIVA05G20310, ONIVA10G21010, ONIVA03G00140, ONIVA08G04590, ONIVA03G38380, ONIVA07G14810, ONIVA10G09040, ONIVA01G11240, ONIVA02G21100, ONIVA01G33460, ONIVA03G05860, ONIVA12G18300, ONIVA07G22120, ONIVA04G00980, ONIVA03G25490, ONIVA10G20280, ONIVA08G13910, ONIVA01G00050, ONIVA03G38780, ONIVA11G16060, ONIVA03G27970, ONIVA08G10130, ONIVA04G15370, ONIVA01G07660,
ONIVA02G00790, ONIVA03G36500, ONIVA09G04450, ONIVA01G44670, ONIVA05G05600, ONIVA10G21770, ONIVA06G03710, ONIVA12G04430, ONIVA05G20360, ONIVA04G27990, ONIVA11G04980, ONIVA04G06290, ONIVA07G10720, ONIVA01G25400, ONIVA07G12820, ONIVA03G17610, ONIVA03G07430, ONIVA02G40930, ONIVA02G04480, ONIVA06G19850, ONIVA01G22170, ONIVA07G25280, ONIVA03G03200, ONIVA09G04940, ONIVA04G21400,
ONIVA08G22400, ONIVA02G18850, ONIVA02G34100, ONIVA01G20020, ONIVA01G36520, ONIVA06G02420, ONIVA10G04000, ONIVA01G27180, ONIVA01G14440, ONIVA09G18200, ONIVA03G04020, ONIVA05G26890, ONIVA06G22340, ONIVA02G36210, EPlONIG00000000802, ONIVA06G17940, ONIVA09G19310, ONIVA03G31160, ONIVA11G17880, ONIVA01G35660, ONIVA02G41110, ONIVA09G18230, ONIVA06G21300, ONIVA06G29760, ONIVA04G08470,
ONIVA02G04140, ONIVA01G47590, ONIVA05G07300, ONIVA08G09010, ONIVA10G01340, ONIVA01G44380, ONIVA05G05500, ONIVA03G22930, ONIVA10G03910, ONIVA01G13020, ONIVA12G06040, ONIVA12G13700, ONIVA07G07180, ONIVA06G15100, ONIVA10G15630, ONIVA09G16300, ONIVA03G18420, ONIVA03G10660, ONIVA02G33510, ONIVA10G14640, ONIVA06G30110, EPlONIG00000000545, ONIVA03G14590, ONIVA02G14720, ONIVA08G09160,
ONIVA04G16400, ONIVA09G15560, ONIVA09G16670, ONIVA09G02590, ONIVA04G18160, ONIVA11G08280, ONIVA11G15540, ONIVA08G17580, ONIVA01G22620, ONIVA01G10810, ONIVA11G18000, ONIVA01G46190, ONIVA06G22590, ONIVA04G03740, ONIVA03G41230, ONIVA12G16860, ONIVA02G02900, ONIVA04G21730, ONIVA07G08930, ONIVA04G08660, ONIVA09G18090, ONIVA01G49110, ONIVA02G14180, ONIVA10G00180, ONIVA04G19720,
ONIVA01G02330, ONIVA03G38290, ONIVA06G23990, ONIVA09G16660, ONIVA03G35550, ONIVA08G25790, ONIVA03G06260, ONIVA11G16970, ONIVA03G09070, ONIVA11G16880, ONIVA05G29630, ONIVA03G22660, ONIVA05G17800, ONIVA02G30780, ONIVA09G13760, ONIVA10G06580, ONIVA01G05870, ONIVA03G10920, ONIVA02G09390, ONIVA03G17240, ONIVA05G10380, ONIVA02G35660, EPlONIG00000001246, ONIVA09G12510, ONIVA08G01420,
ONIVA02G12280, ONIVA10G07330, ONIVA03G34550, ONIVA06G04550, ONIVA11G10660, ONIVA04G21580, ONIVA06G28940, ONIVA01G03080, ONIVA05G08010, ONIVA08G21250, ONIVA03G12820, ONIVA09G07590, ONIVA01G36570, ONIVA04G24250, ONIVA04G07100, ONIVA08G15210, ONIVA11G01560, ONIVA08G21130, ONIVA01G22900, ONIVA01G17240, ONIVA11G03470, ONIVA09G06110, ONIVA03G43970, ONIVA05G16630, ONIVA04G06670,
ONIVA02G20020, ONIVA01G34880, ONIVA03G01020, ONIVA09G00480, ONIVA05G22670, ONIVA01G44400, ONIVA02G14800, ONIVA02G25220, ONIVA02G27900, ONIVA08G22660, ONIVA07G24990, ONIVA03G32960, ONIVA06G17070, ONIVA03G26040, ONIVA03G32950, ONIVA03G37310, ONIVA08G02000, ONIVA09G18320, ONIVA08G25890, ONIVA04G18300, ONIVA07G26680, ONIVA06G02480, ONIVA11G00260, ONIVA11G12240, ONIVA01G28280,
ONIVA02G35060, ONIVA08G03420, ONIVA01G19130, ONIVA04G19010, ONIVA11G23160, ONIVA02G17880, ONIVA03G17690, ONIVA12G18440, ONIVA02G12030, ONIVA02G03210, ONIVA03G37080, ONIVA01G39030, ONIVA06G03750, ONIVA02G01880, ONIVA02G29160, ONIVA06G02090, ONIVA12G01020, ONIVA03G13400, ONIVA12G09950, ONIVA12G18160, ONIVA01G45390, ONIVA12G06170, ONIVA04G04020, ONIVA01G44470, ONIVA09G20140,
ONIVA01G07650, ONIVA02G16610, ONIVA06G20420, ONIVA03G15820, ONIVA03G15250, ONIVA01G13290, ONIVA01G26250, ONIVA01G06590, ONIVA06G22910, ONIVA01G15260, ONIVA01G01500, ONIVA01G33480, ONIVA02G08020, ONIVA01G30160, ONIVA03G07330, ONIVA03G01450, ONIVA10G16860, ONIVA10G21170, ONIVA04G03220, ONIVA08G06310, ONIVA01G50730, ONIVA12G11070, ONIVA01G16300, ONIVA01G23460, ONIVA01G24110,
ONIVA01G12940, ONIVA07G20040, ONIVA04G06190, ONIVA08G03030, ONIVA01G08780, ONIVA04G08910, ONIVA04G07900, ONIVA12G12100, ONIVA01G49460, ONIVA12G14310, ONIVA11G21410, ONIVA09G03770, ONIVA07G13300, ONIVA03G09590, ONIVA03G40450, ONIVA02G21770, ONIVA11G09890, ONIVA12G14880, ONIVA03G01830, ONIVA03G25350, ONIVA08G20440, ONIVA02G09030, ONIVA06G03530, ONIVA10G11330, ONIVA12G11800,
EPlONIG00000000288, ONIVA07G21950, ONIVA07G04940
